Lysine biosynthesis - Pseudomonas phoenicis 1P02AnB
KEGG pathway pphz00300
Organism: Pseudomonas phoenicis 1P02AnB
The steps and any description are KEGG's general ones. This genome's genes are matched to them by orthology.
Only part of this genome's gene assignments is listed here.
Class: Metabolism > Amino acid metabolism

Reactions:
(2S,4S)-4-Hydroxy-2,3,4,5-tetrahydrodipicolinate => 2,3,4,5-Tetrahydrodipicolinate. 2,3,4,5-Tetrahydrodipicolinate + NAD+ + H2O <=> (2S,4S)-4-Hydroxy-2,3,4,5-tetrahydrodipicolinate + NADH + H+ (R04198, EC 1.17.1.8). Catalysed by 4-hydroxy-tetrahydrodipicolinate reductase: dapB (AA0Z93_04040).
(2S,4S)-4-Hydroxy-2,3,4,5-tetrahydrodipicolinate => 2,3,4,5-Tetrahydrodipicolinate. 2,3,4,5-Tetrahydrodipicolinate + NADP+ + H2O <=> (2S,4S)-4-Hydroxy-2,3,4,5-tetrahydrodipicolinate + NADPH + H+ (R04199, EC 1.17.1.8). Catalysed by 4-hydroxy-tetrahydrodipicolinate reductase: dapB.
LL-2,6-Diaminoheptanedioate <=> meso-2,6-Diaminoheptanedioate (R02735, EC 5.1.1.7). Catalysed by diaminopimelate epimerase: dapF (AA0Z93_08375).
2,3,4,5-Tetrahydrodipicolinate => N-Succinyl-2-L-amino-6-oxoheptanedioate. Succinyl-CoA + 2,3,4,5-Tetrahydrodipicolinate + H2O <=> CoA + N-Succinyl-2-L-amino-6-oxoheptanedioate (R04365, EC 2.3.1.117). Catalysed by 2,3,4,5-tetrahydropyridine-2,6-dicarboxylate N-succinyltransferase: dapD (AA0Z93_03050).
UDP-N-acetylmuramoyl-L-alanyl-gamma-D-glutamyl-meso-2,6-diaminopimelate => UDP-N-acetylmuramoyl-L-alanyl-D-glutamyl-6-carboxy-L-lysyl-D-alanyl-D-alanine. ATP + UDP-N-acetylmuramoyl-L-alanyl-gamma-D-glutamyl-meso-2,6-diaminopimelate + D-Alanyl-D-alanine <=> ADP + Orthophosphate + UDP-N-acetylmuramoyl-L-alanyl-D-glutamyl-6-carboxy-L-lysyl-D-alanyl-D-alanine (R04617, EC 6.3.2.10). Catalysed by UDP-N-acetylmuramoyl-tripeptide--D-alanyl-D-alanine ligase: murF (AA0Z93_11785).
